Organism: Lactonifactor longoviformis DSM 17459. Proteins placed by automatic annotation (unreviewed entries).

Sub-pathway: alpha-ribazole from 5,6-dimethylbenzimidazole
Step 1 of 2: nicotinate-nucleotide--dimethylbenzimidazole phosphoribosyltransferase (EC 2.4.2.21). Genes: cobT (SAMN02745158_03184, A0A1M5AHG8)
  5,6-dimethylbenzimidazole + nicotinate beta-D-ribonucleotide = alpha-ribazole 5'-phosphate + nicotinate + H(+) [RHEA:11196]

Pathway: alpha-ribazole biosynthesis (nucleoside biosynthesis) in Lactonifactor longoviformis DSM 17459.
